C21-steroid hormone metabolism in Todus mexicanus

Class: Lipid metabolism. Proteins placed by automatic annotation (unreviewed entries).

Member: cholesterol monooxygenase (side-chain-cleaving) (EC 1.14.15.6). Genes: Cyp11a1_1 (TODMEX_R10656, A0A851D0Y1), Cyp11a1_0 (TODMEX_R06285, A0A851D373)
  6 reduced [adrenodoxin] + cholesterol + 3 O2 + 6 H(+) = 4-methylpentanal + pregnenolone + 6 oxidized [adrenodoxin] + 4 H2O [RHEA:35739]
